Bacterial chemotaxis - Paraburkholderia sp. SOS3
KEGG pathway para02030
Organism: Paraburkholderia sp. SOS3 (Prokaryotes > Bacteria > Betaproteobacteria > Paraburkholderia)
The steps and any description are KEGG's general ones. This genome's genes are matched to them by orthology.
Only part of this genome's gene assignments is listed here.
Class: Cellular Processes > Cell motility

Interactions and regulation (reference wiring, genes placed by orthology)
  BTO02_00170 [cheA]/BTO02_21540 [cheA] activates BTO02_00140 [cheY]/BTO02_00175 [cheY]/BTO02_21520 [cheY] and BTO02_00145 [cheB]/BTO02_21245 [cheB]/BTO02_04670 [cheBR] by phosphorylation.
  BTO02_00145 [cheB]/BTO02_21245 [cheB]/BTO02_04670 [cheBR] activates and inhibits BTO02_02520 [mcp] group (BTO02_02520 [mcp], BTO02_14675 [mcp], BTO02_20825 [mcp], BTO02_21950 [mcp], BTO02_23640 [mcp], BTO02_25515 [mcp], BTO02_25960 [mcp], BTO02_27430 [mcp], BTO02_00160 [tsr], BTO02_07065 [tsr], BTO02_08195 [tsr], BTO02_10675 [tsr], BTO02_10765 [tsr], BTO02_16425 [tsr], BTO02_21010 [tsr], BTO02_23840 [tsr], BTO02_24355 [tsr], BTO02_27490 [tsr]) by demethylation.
  BTO02_02520 [mcp] group activates the complex of BTO02_00165 [cheW] + BTO02_00170 [cheA]/BTO02_21540 [cheA].
  BTO02_00140 [cheY]/BTO02_00175 [cheY]/BTO02_21520 [cheY] acts indirectly on the complex of BTO02_19875 [fliN] + BTO02_19870 [fliM] + BTO02_19835 [fliG].
  BTO02_00140 [cheY]/BTO02_00175 [cheY]/BTO02_21520 [cheY] dissociates from BTO02_22415 [cheC].
  BTO02_22415 [cheC] binds BTO02_00150 [cheD].
  BTO02_00150 [cheD] activates BTO02_02520 [mcp] group.
  The complex of BTO02_19875 [fliN] + BTO02_19870 [fliM] + BTO02_19835 [fliG] acts indirectly on the complex of BTO02_00185 [motA]/BTO02_11545 [motA] + BTO02_00180 [motB]/BTO02_11540 [motB].
  BTO02_00155 [cheR]/BTO02_21240 [cheR]/BTO02_04670 [cheBR] activates and inhibits BTO02_02520 [mcp] group by methylation.
  BTO02_00135 [cheZ] inhibits BTO02_00140 [cheY]/BTO02_00175 [cheY]/BTO02_21520 [cheY] by dephosphorylation.
  BTO02_19875 [fliN] inhibits BTO02_00140 [cheY]/BTO02_00175 [cheY]/BTO02_21520 [cheY] by dephosphorylation.
  D-Ribose activates BTO02_05525 [rbsB] group (BTO02_05525 [rbsB], BTO02_05820 [rbsB], BTO02_07405 [rbsB], BTO02_07770 [rbsB], BTO02_09515 [rbsB], BTO02_09555 [rbsB], BTO02_10345 [rbsB], BTO02_10650 [rbsB], BTO02_11775 [rbsB], BTO02_13910 [rbsB], BTO02_24300 [rbsB], BTO02_24865 [rbsB], BTO02_25085 [rbsB], BTO02_28885 [rbsB], BTO02_29040 [rbsB], BTO02_29630 [rbsB], BTO02_32635 [rbsB]).
  Dipeptide activates BTO02_02135 [dppA]/BTO02_16315 [dppA]/BTO02_19740 [dppA].
  Serine activates BTO02_00160 [tsr] group (BTO02_00160 [tsr], BTO02_07065 [tsr], BTO02_08195 [tsr], BTO02_10675 [tsr], BTO02_10765 [tsr], BTO02_16425 [tsr], BTO02_21010 [tsr], BTO02_23840 [tsr], BTO02_24355 [tsr], BTO02_27490 [tsr]).
  BTO02_00160 [tsr] group activates the complex of BTO02_00165 [cheW] + BTO02_00170 [cheA]/BTO02_21540 [cheA].

Genes
  BTO02_00155: chemotaxis protein CheR [K00575; EC 2.1.1.80]
  BTO02_21240: chemotaxis protein CheR [K00575; EC 2.1.1.80]
  BTO02_19835: flagellar motor switch protein FliG [K02410]
  BTO02_19870: flagellar motor switch protein FliM [K02416]
  BTO02_19875: flagellar motor switch protein FliN [K02417]
  BTO02_00185: flagellar motor stator protein MotA [K02556]
  BTO02_11545: flagellar motor stator protein MotA [K02556]
  BTO02_00180: flagellar motor protein MotB [K02557]
  BTO02_11540: flagellar motor protein MotB [K02557]
  BTO02_02520: hypothetical protein [K03406]
  BTO02_14675: methyl-accepting chemotaxis protein [K03406]
  BTO02_20825: methyl-accepting chemotaxis protein [K03406]
  BTO02_21950: chemotaxis protein [K03406]
  BTO02_23640: chemotaxis protein [K03406]
  BTO02_25515: hypothetical protein [K03406]
  BTO02_25960: methyl-accepting chemotaxis protein [K03406]
  BTO02_27430: hypothetical protein [K03406]
  BTO02_00170: chemotaxis protein CheA [K03407; EC 2.7.13.3]
  BTO02_21540: chemotaxis protein CheA [K03407; EC 2.7.13.3]
  BTO02_00165: chemotaxis protein CheW [K03408]
  BTO02_22415: chemotaxis protein [K03410]
  BTO02_00150: chemotaxis protein CheD [K03411; EC 3.5.1.44]
  BTO02_00145: chemotaxis response regulator protein-glutamate methylesterase [K03412; EC 3.1.1.61, 3.5.1.44]
  BTO02_21245: chemotaxis protein CheB [K03412; EC 3.1.1.61, 3.5.1.44]
  BTO02_00140: two-component system response regulator [K03413]
  BTO02_00175: two-component system response regulator [K03413]
  BTO02_21520: two-component system response regulator [K03413]
  BTO02_00135: protein phosphatase CheZ [K03414]
  BTO02_00160: methyl-accepting chemotaxis protein [K05874]
  BTO02_07065: methyl-accepting chemotaxis protein [K05874]
  BTO02_08195: hypothetical protein [K05874]
  BTO02_10675: hypothetical protein [K05874]
  BTO02_10765: hypothetical protein [K05874]
  BTO02_16425: hypothetical protein [K05874]
  BTO02_21010: chemotaxis protein [K05874]
  BTO02_23840: hypothetical protein [K05874]
  BTO02_24355: methyl-accepting chemotaxis protein [K05874]
  BTO02_27490: hypothetical protein [K05874]
  BTO02_05525: LacI family transcriptional regulator [K10439]
  BTO02_05820: sugar ABC transporter substrate-binding protein [K10439]
  BTO02_07405: ABC transporter substrate-binding protein [K10439]
  BTO02_07770: sugar ABC transporter substrate-binding protein [K10439]
  BTO02_09515: LacI family transcriptional regulator [K10439]
  BTO02_09555: sugar ABC transporter substrate-binding protein [K10439]
  BTO02_10345: sugar ABC transporter substrate-binding protein [K10439]
  BTO02_10650: LacI family transcriptional regulator [K10439]
  BTO02_11775: hypothetical protein [K10439]
  BTO02_13910: D-ribose ABC transporter substrate-binding protein [K10439]
  BTO02_24300: ribose ABC transporter substrate-binding protein [K10439]
  BTO02_24865: ABC transporter substrate-binding protein [K10439]
  BTO02_25085: transcriptional regulator [K10439]
  BTO02_28885: sugar ABC transporter substrate-binding protein [K10439]
  BTO02_29040: sugar ABC transporter substrate-binding protein [K10439]
  BTO02_29630: ribose ABC transporter substrate-binding protein [K10439]
  BTO02_32635: hypothetical protein [K10439]
  BTO02_02135: ABC transporter substrate-binding protein [K12368]
  BTO02_16315: ABC transporter substrate-binding protein [K12368]
  BTO02_19740: ABC transporter substrate-binding protein [K12368]
  BTO02_04670: histidine kinase [K13924; EC 2.1.1.80, 3.1.1.61]
